A KEGG organism pathway
Organism: Chitinophaga pollutisoli (Prokaryotes > Bacteria > Bacteroidota > Chitinophaga)
Derived from the reference map by orthology, which does not show that the pathway is active here.
Only part of this genome's gene assignments is listed here.

## Reactions
- 2-Oxo-3-hydroxy-4-phosphobutanoate <=> O-Phospho-4-hydroxy-L-threonine. O-Phospho-4-hydroxy-L-threonine + 2-Oxoglutarate <=> 2-Oxo-3-hydroxy-4-phosphobutanoate + L-Glutamate (R05085, EC 2.6.1.52). Catalysed by phosphoserine aminotransferase: serC (WJU16_10905).
- Pyridoxine phosphate => Pyridoxal phosphate. Pyridoxine phosphate + Oxygen <=> Hydrogen peroxide + Pyridoxal phosphate (R00278, EC 1.4.3.5). Catalysed by pyridoxamine 5'-phosphate oxidase: pdxH (WJU16_14200).
- O-Phospho-4-hydroxy-L-threonine => 4-Hydroxy-L-threonine. O-Phospho-4-hydroxy-L-threonine + H2O <=> 4-Hydroxy-L-threonine + Orthophosphate (R05086, EC 4.2.3.1). Catalysed by threonine synthase: thrC (WJU16_02510).
- Pyridoxine <=> Pyridoxal. Pyridoxine + Oxygen <=> Pyridoxal + Hydrogen peroxide (R01711, EC 1.4.3.5). Catalysed by pyridoxamine 5'-phosphate oxidase: pdxH.
- Pyridoxamine phosphate => Pyridoxal phosphate. Pyridoxamine phosphate + H2O + Oxygen <=> Pyridoxal phosphate + Ammonia + Hydrogen peroxide (R00277, EC 1.4.3.5). Catalysed by pyridoxamine 5'-phosphate oxidase: pdxH.
- Pyridoxamine <=> Pyridoxal. Pyridoxamine + H2O + Oxygen <=> Pyridoxal + Ammonia + Hydrogen peroxide (R01710, EC 1.4.3.5). Catalysed by pyridoxamine 5'-phosphate oxidase: pdxH.

The pathway described above: Vitamin B6 metabolism - Chitinophaga pollutisoli
KEGG pathway cpol00750
Class: Metabolism > Metabolism of cofactors and vitamins
